Organism: Alkalihalophilus pseudofirmus OF4. Proteins placed by automatic annotation (unreviewed entries).

Sub-pathway: L-ectoine from L-aspartate 4-semialdehyde
Step 1 of 3: diaminobutyrate--2-oxoglutarate transaminase (EC 2.6.1.76). Genes: ectB (BpOF4_10770, D3FUN7)
  L-2,4-diaminobutanoate + 2-oxoglutarate = L-aspartate 4-semialdehyde + L-glutamate [RHEA:11160]
Step 2 of 3: diaminobutyrate acetyltransferase (EC 2.3.1.178). Genes: ectA (BpOF4_10775, D3FUN8)
  L-2,4-diaminobutanoate + acetyl-CoA = (2S)-4-acetamido-2-aminobutanoate + CoA + H(+) [RHEA:16901]
Step 3 of 3: ectoine synthase (EC 4.2.1.108). Genes: ectC (BpOF4_10765, D3FUN6)
  (2S)-4-acetamido-2-aminobutanoate = L-ectoine + H2O [RHEA:17281]

Pathway: ectoine biosynthesis (amine and polyamine biosynthesis) in Alkalihalophilus pseudofirmus OF4.
